# Seita.4G277600 targets

Organism: Setaria italica
Source: PlantRegMap
Method: promoter motif matches that lie in conserved elements or pass the FunTFBS conservation filter

Targets with a functional binding site (FunTFBS) (42):
Seita.1G216300, Seita.1G305600, Seita.1G344500, Seita.1G368000, Seita.2G077900, Seita.2G120700, Seita.3G013500, Seita.4G127400, Seita.4G146100, Seita.4G157700, Seita.4G189400, Seita.5G058100, Seita.5G104000, Seita.5G109000, Seita.5G246700, Seita.5G338500, Seita.5G394500, Seita.5G406700, Seita.6G036200, Seita.6G172300, Seita.6G224500, Seita.6G233000, Seita.6G243400, Seita.7G007800, Seita.7G008600,
Seita.7G008700, Seita.7G047000, Seita.7G168800, Seita.7G195900, Seita.7G204000, Seita.7G236800, Seita.7G272500, Seita.7G274200, Seita.8G070800, Seita.8G123800, Seita.8G192900, Seita.8G201700, Seita.9G072900, Seita.9G131100, Seita.9G189800, Seita.9G402600, Seita.J017900

Targets with a motif in a conserved element (142):
Seita.1G045900, Seita.1G079800, Seita.1G100100, Seita.1G161100, Seita.1G172900, Seita.1G204500, Seita.1G214600, Seita.1G242600, Seita.1G301900, Seita.1G308800, Seita.1G368600, Seita.2G024400, Seita.2G026900, Seita.2G035700, Seita.2G036100, Seita.2G091300, Seita.2G144000, Seita.2G185000, Seita.2G224000, Seita.2G244700, Seita.2G257200, Seita.2G269100, Seita.2G269400, Seita.2G309100, Seita.2G404900,
Seita.2G427600, Seita.2G430600, Seita.2G435100, Seita.2G442400, Seita.2G442500, Seita.3G018200, Seita.3G065200, Seita.3G073500, Seita.3G075000, Seita.3G085200, Seita.3G088200, Seita.3G154900, Seita.3G161800, Seita.3G163100, Seita.3G194800, Seita.3G201200, Seita.3G206600, Seita.3G207100, Seita.3G230700, Seita.3G241600, Seita.3G327900, Seita.3G362700, Seita.3G367700, Seita.4G031000, Seita.4G066600,
Seita.4G094300, Seita.4G186800, Seita.4G216400, Seita.4G224300, Seita.4G275400, Seita.4G286500, Seita.5G004700, Seita.5G018200, Seita.5G022400, Seita.5G027000, Seita.5G081100, Seita.5G089000, Seita.5G113600, Seita.5G123400, Seita.5G161700, Seita.5G186800, Seita.5G188300, Seita.5G198100, Seita.5G203000, Seita.5G230800, Seita.5G260000, Seita.5G290900, Seita.5G295100, Seita.5G299200, Seita.5G329600,
Seita.5G338200, Seita.5G387300, Seita.5G446400, Seita.5G447700, Seita.5G465600, Seita.5G468200, Seita.5G470300, Seita.6G000700, Seita.6G010100, Seita.6G010300, Seita.6G017300, Seita.6G017400, Seita.6G051800, Seita.6G051900, Seita.6G082800, Seita.6G108800, Seita.6G176400, Seita.6G190600, Seita.6G199900, Seita.6G207500, Seita.6G211100, Seita.7G002500, Seita.7G025900, Seita.7G073700, Seita.7G166400,
Seita.7G197100, Seita.7G215900, Seita.7G223400, Seita.7G261600, Seita.8G035200, Seita.8G035600, Seita.8G059100, Seita.8G065600, Seita.8G086900, Seita.8G087100, Seita.8G147500, Seita.9G000300, Seita.9G000800, Seita.9G055700, Seita.9G064700, Seita.9G075900, Seita.9G096400, Seita.9G141800, Seita.9G143200, Seita.9G152500, Seita.9G152600, Seita.9G301000, Seita.9G334200, Seita.9G343400, Seita.9G380000,
Seita.9G433500, Seita.9G479300, Seita.9G529700, Seita.9G548100, Seita.9G549900, Seita.J007600, Seita.J009200, Seita.J010000, Seita.J014100, Seita.J014200, Seita.J014800, Seita.J015100, Seita.J016500, Seita.J019600, Seita.J020300, Seita.J020400, Seita.J020700
